Clusters of the STRING functional association network
Organism: Listeria monocytogenes EGD-e
Each line gives the genes, then the name.

metS, lysS, gltX, pheS, pheT, proS, aspS, hisS, valS, tyrS, leuS, ileS, argS, serS -> Aminoacyl-tRNA synthetase
lmo2725, lmo2726, lmo2727, lmo2728, lmo2729 -> Mixed, incl. Cupin 2, conserved barrel, and PucR C-terminal helix-turn-helix domain
metS, gltX, proS, leuS, ileS, argS -> Aminoacyl-tRNA synthetase, class Ia, anticodon-binding, and Anticodon binding domain
lmo0294, lmo0474, lmo0488, lmo0489, gltC, lmo2144, lmo2145, lmo2146, lmo2147, lmo2148, lmo2233, lmo2234, lmo2237, lmo2238 -> Mixed, incl. LysR, substrate-binding, and Sugar transporter, conserved site
lmo0488, lmo0489, lmo2233, lmo2234, lmo2237, lmo2238 -> Sugar transporter, conserved site, and LysR substrate binding domain
lmo2144, lmo2145, lmo2146, lmo2147, lmo2148 -> Mixed, incl. Sodium/solute symporter superfamily, and The UbiC transcription regulator-associated (UTRA) domain is a conserved ligand-binding domain that has a similar fold to PUBMED:12757941. It is believed to modulate activity of bacterial transcription factors in response to binding small molecules.
lmo0133, lmo0134, lmo0169, lmo0170, inlH, lmo0291, lmo0292, lmo0408, lmo0515, lmo0539, lmo0554, lmo0555, lmo0579, lmo0580, lmo0596, lmo0602, lmo0629, lmo0647, lmo0648, lmo0649, lmo0650, lmo0651, lmo0654, lmo0669, lmo0670, lmo0794, lmo0817, lmo0911, lmo0937, lmo0953, lmo0958, lmo0994, lmo1140, lmo1241, lmo1243, lmo1432, lmo1526, lmo1694, lmo1830, lmo2067, lmo2085, lmo2158, lmo2213, lmo2230, lmo2269, lmo2387, lmo2391, lmo2434, lmo2437, lmo2454, lmo2570, lmo2572, lmo2573, lmo2602, lmo2603, lmo2672, lmo2673, lmo2674, lmo2724, lmo2748 -> Mostly uncharacterized, incl. Glyoxalase/Bleomycin resistance protein/Dihydroxybiphenyl dioxygenase, and NAD(P)-binding domain superfamily
lmo0133, lmo0134, lmo0169, lmo0170, inlH, lmo0291, lmo0292, lmo0408, lmo0515, lmo0539, lmo0554, lmo0555, lmo0579, lmo0580, lmo0596, lmo0602, lmo0629, lmo0654, lmo0669, lmo0670, lmo0794, lmo0817, lmo0911, lmo0937, lmo0953, lmo0958, lmo0994, lmo1140, lmo1241, lmo1243, lmo1432, lmo1526, lmo1694, lmo1830, lmo2067, lmo2085, lmo2158, lmo2213, lmo2230, lmo2269, lmo2387, lmo2391, lmo2434, lmo2437, lmo2454, lmo2570, lmo2572, lmo2573, lmo2602, lmo2603, lmo2672, lmo2673, lmo2674, lmo2724, lmo2748 -> Mixed, incl. Glyoxalase/Bleomycin resistance protein/Dihydroxybiphenyl dioxygenase, and NAD(P)-binding domain superfamily
lmo0133, lmo0134, lmo0169, lmo0170, inlH, lmo0408, lmo0515, lmo0539, lmo0554, lmo0555, lmo0579, lmo0580, lmo0596, lmo0602, lmo0629, lmo0654, lmo0669, lmo0670, lmo0794, lmo0911, lmo0937, lmo0953, lmo0958, lmo0994, lmo1241, lmo1432, lmo1526, lmo1694, lmo1830, lmo2067, lmo2085, lmo2158, lmo2213, lmo2230, lmo2269, lmo2387, lmo2391, lmo2434, lmo2454, lmo2570, lmo2572, lmo2573, lmo2602, lmo2603, lmo2672, lmo2673, lmo2674, lmo2748 -> Mostly uncharacterized, incl. NAD(P)-binding domain superfamily, and Universal stress protein A family
lmo0133, lmo0134, lmo0170, lmo0539, lmo0554, lmo0555, lmo0602, lmo0669, lmo0670, lmo0794, lmo1241, lmo1432, lmo1694, lmo1830, lmo2085, lmo2158, lmo2213, lmo2391, lmo2570, lmo2572, lmo2573, lmo2672, lmo2748 -> Mostly uncharacterized, incl. Domain of unknown function DUF1254, and NAD(P)-binding domain
lmo0133, lmo0134, lmo0539, lmo0554, lmo0555, lmo0602, lmo0669, lmo0670, lmo0794, lmo1694, lmo2085, lmo2158, lmo2570, lmo2572, lmo2573, lmo2672, lmo2748 -> Mostly uncharacterized, incl. Oxidoreductase activity, acting on the CH-NH group of donors, and Oligopeptide transport
lmo0133, lmo0134, lmo0539, lmo0554, lmo0555, lmo0602, lmo0669, lmo0670, lmo0794, lmo1694, lmo2158, lmo2748 -> Mostly uncharacterized, incl. NAD(P)H-binding , and Oligopeptide transport
lmo0539, lmo0669, lmo0670, lmo2158, lmo2748 -> Mixed, incl. DeoC/FbaB/LacD aldolase, and FMN-binding split barrel
inlH, lmo0515, lmo0596, lmo0629, lmo0654, lmo0911, lmo0937, lmo0953, lmo0958, lmo0994, lmo1526, lmo2067, lmo2230, lmo2269, lmo2387, lmo2434, lmo2454, lmo2673, lmo2674 -> Mostly uncharacterized, incl. Universal stress protein A family, and IDEAL domain
inlH, lmo0515, lmo0629, lmo0654, lmo0911, lmo0994, lmo2067, lmo2269, lmo2387, lmo2434, lmo2454 -> Mostly uncharacterized, incl. IDEAL domain, and Isochorismatase-like
lmo0654, lmo0911, lmo0994, lmo2269, lmo2454 -> Mixed, incl. IDEAL domain, and Bacterial transcription activator, effector binding domain
lmo0817, lmo1140, lmo1243, lmo2437, lmo2724 -> PhnB-like
lmo0647, lmo0648, lmo0649, lmo0650, lmo0651 -> Mixed, incl. GntR, C-terminal, and Protein of unknown function (DUF3533)
lmo0019, lmo0818, lmo0819, lmo0820, lmo0821, lmo2360, lmo2361 -> Mixed, incl. Peptidase C39-like, and xxxLxxG heptad repeat
lmo0321, lmo0524, lmo0525, lmo0843, lmo0844, lmo0938, lmo1788, lmo1789, lmo1790, lmo1800, lmo1935, sepA, lmo2175, lmo2176 -> Mixed, incl. Phosphoprotein phosphatase activity, and Metallo-beta-lactamase superfamily
lmo0524, lmo0938, lmo1800, lmo1935, lmo2175, lmo2176 -> Mixed, incl. Tyrosine phosphatase family, and Sulfate transport
lmo0843, lmo0844, lmo1788, lmo1789, lmo1790 -> Mixed, incl. RutC-like superfamily, and Regulation of mRNA stability
lmo0793, lmo0795, lmo0796, lmo0797, lmo0857, lmo1776, lmo2197, lmo2386, lmo2450, lmo2452 -> Mixed, incl. Esterase/lipase, and EamA domain
lmo0857, lmo1776, lmo2386, lmo2450, lmo2452 -> Esterase/lipase, and Domain of unknown function DUF2179
lmo0793, lmo0795, lmo0796, lmo0797, lmo2197 -> Mixed, incl. EamA domain, and Transcription regulators MarR/SlyA-like
lmo0047, lmo0048, lmo0049, lmo0050, lmo0051, lmo0105, lmo0273, lmo0411, lmo0412, lmo0413, lmo0414, lmo0415, lmo0416, lmo0417, lmo0440, lmo0445, lmo0494, lmo0516, lmo0597, lmo0880, lmo1024, lmo1025, lmo1261, lmo1266, lmo1416, lmo1621, lmo1653, lmo1654, lmo1883, lmo2357, lmo2440, lmo2441, lmo2442, lmo2443, lmo2467, ami, lmo2604, lmo2643, lmo2644, lmo2820 -> Mostly uncharacterized, incl. Hydrolase activity, hydrolyzing O-glycosyl compounds, and External encapsulating structure
lmo0105, lmo0273, lmo0411, lmo0412, lmo0413, lmo0414, lmo0415, lmo0416, lmo0417, lmo0440, lmo0445, lmo0494, lmo0516, lmo0597, lmo0880, lmo1024, lmo1025, lmo1261, lmo1266, lmo1416, lmo1621, lmo1653, lmo1654, lmo1883, lmo2357, lmo2467, ami, lmo2604, lmo2643, lmo2644, lmo2820 -> Mostly uncharacterized, incl. Chitinase II, and External encapsulating structure
lmo0105, lmo0273, lmo0415, lmo0440, lmo0445, lmo0494, lmo0516, lmo0597, lmo0880, lmo1024, lmo1025, lmo1261, lmo1266, lmo1416, lmo1621, lmo1653, lmo1654, lmo1883, lmo2357, lmo2467, ami, lmo2604, lmo2643, lmo2644, lmo2820 -> Mostly uncharacterized, incl. Chitinase II, and External encapsulating structure
lmo0273, lmo0445, lmo0516, lmo0597, lmo0880, lmo1024, lmo1025, lmo1261, lmo1266, lmo1416, lmo1621, lmo2357, ami, lmo2604, lmo2643, lmo2644 -> Mostly uncharacterized, incl. Peptidoglycan muralytic activity, and DNA glycosylase AlkZ-like
lmo0273, lmo0445, lmo0597, lmo0880, lmo1261, lmo1266, lmo1416, lmo1621, lmo2357, ami -> Mixed, incl. Peptidoglycan muralytic activity, and Short repeat of unknown function (DUF308)
lmo0445, lmo0597, lmo0880, lmo1266, lmo1416 -> Mixed, incl. VanZ-like, and Lytic transglycosylase activity
lmo0849, gatB, gatA, gatC, ansB-2 -> glutaminyl-tRNA synthase (glutamine-hydrolyzing) activity, and Amidase
lmo0105, lmo0415, lmo0440, lmo0494, lmo1883, lmo2467 -> Mixed, incl. Chitinase II, and Cell wall
lmo0411, lmo0412, lmo0413, lmo0414, lmo0416, lmo0417 -> Mixed, incl. Pyruvate phosphate dikinase, AMP/ATP-binding, and Zinc ion transmembrane transport
lmo0047, lmo0048, lmo0049, lmo0050, lmo0051 -> Mixed, incl. Quorum sensing, and LytTr DNA-binding domain
lmo0954, lmo0955, lmo1020, lmo1021, lmo1022, lmo1635, lmo1636, lmo1637, lmo1966, lmo1967, lmo2207, lmo2224, lmo2484, lmo2485, lmo2486, lmo2487, lmo2567, lmo2568 -> Mostly uncharacterized, incl. PspC domain, and Transcription regulator LuxR, C-terminal
lmo0954, lmo0955, lmo1020, lmo1021, lmo1022, lmo2224, lmo2484, lmo2485, lmo2486, lmo2487 -> Mixed, incl. PspC domain, and Transcription regulator LuxR, C-terminal
lmo0954, lmo0955, lmo2485, lmo2486, lmo2487 -> PspC domain, and Uncharacterised conserved protein UCP012569
lmo1966, lmo1967, lmo2207, lmo2567, lmo2568 -> Mixed, incl. YxeA-like superfamily
lmo0624, lmo0625, lmo0626, lmo0628, lmo1597 -> Mixed, incl. GDSL-like Lipase/Acylhydrolase family, and Acetyltransferase (GNAT) domain
